D-Alanine metabolism in unclassified Prevotella (metagenomic species pangenome msp_0339)
Subsystem of Gut microbiome atlas model msp_0339, a genome-scale metabolic model of unclassified Prevotella (metagenomic species pangenome msp_0339). It holds 3 reactions.
The model file names no subsystems; reactions are grouped by the subsystem or pathway that their identifiers have in BiGG, VMH, KEGG or MetaCyc, so a group may be only a fragment of its pathway.

- L-Alanine <=> D-Alanine in the cytosol. L-Alanine racemase (EC 5.1.1.1), no gene assigned.
- ATP + 2 D-Alanine => ADP + Phosphate + H+ + Ala-Ala in the cytosol. D-AlanineD-Alanine ligase (ADP-forming) (EC 6.3.2.4), no gene assigned.
- ATP + D-Alanine + (Ribitol phosphate)n <=> PPi + AMP + O-D-Alanyl-poly(ribitol phosphate) in the cytosol. D-Alanine:poly(ribitol phosphate) ligase (AMP-forming) (EC 6.1.1.13), no gene assigned.